Phenylalanine metabolism - Kangiella profundi
KEGG pathway kpd00360
Organism: Kangiella profundi (Prokaryotes > Bacteria > other Gammaproteobacteria > Kangiella)
The steps and any description are KEGG's general ones. This genome's genes are matched to them by orthology.
Class: Metabolism > Amino acid metabolism

## Reactions
- 2-Hydroxy-2,4-pentadienoate => 4-Hydroxy-2-oxopentanoate. 2-Hydroxy-2,4-pentadienoate + H2O <=> 4-Hydroxy-2-oxopentanoate (R02601, EC 4.2.1.80). Catalysed by 2-keto-4-pentenoate hydratase: CW740_00630.
- Phenylpyruvate <=> L-Phenylalanine. L-Phenylalanine + 2-Oxoglutarate <=> Phenylpyruvate + L-Glutamate (R00694, EC 2.6.1.1, 2.6.1.9). Catalysed by aspartate aminotransferase: CW740_04190; histidinol-phosphate aminotransferase: CW740_03925, CW740_04120.
- Phenylpyruvate => 2-Hydroxyphenylacetate. Phenylpyruvate + Oxygen <=> 2-Hydroxyphenylacetate + CO2 (R01372, EC 1.13.11.27). Catalysed by 4-hydroxyphenylpyruvate dioxygenase: hppD (CW740_05855), hppD (CW740_07150).
- D-Phenylalanine <=> Phenylpyruvate. D-Phenylalanine + 2-Oxoglutarate <=> Phenylpyruvate + D-Glutamate (R01582, EC 2.6.1.21). Catalysed by D-alanine transaminase: CW740_01410.
- L-Phenylalanine => 2-Phenylacetamide. L-Phenylalanine + Oxygen <=> 2-Phenylacetamide + CO2 (R00698, EC 1.11.1.21). Catalysed by catalase-peroxidase: katG (CW740_00260), katG (CW740_00520).
- L-Phenylalanine => L-Tyrosine. Tetrahydrobiopterin + L-Phenylalanine + Oxygen <=> Dihydrobiopterin + L-Tyrosine + H2O (R01795, EC 1.14.16.1). Catalysed by phenylalanine-4-hydroxylase: CW740_05845, CW740_07155.
